Protoheme biosynthesis in Maribacter algicola

Class: Porphyrin-containing compound metabolism. Proteins placed by automatic annotation (unreviewed entries).

Sub-pathway: protoheme from protoporphyrin-IX
Step 1 of 1: protoporphyrin ferrochelatase (EC 4.98.1.1); coproporphyrin ferrochelatase (EC 4.99.1.9). Genes: hemH (DZC72_04795, A0A3R8RPK7)
  heme b + 2 H(+) = protoporphyrin IX + Fe(2+) [RHEA:22584]
  Fe-coproporphyrin III + 2 H(+) = coproporphyrin III + Fe(2+) [RHEA:49572]
